Chorismate biosynthesis in Actinokineospora auranticolor

Class: Metabolic intermediate biosynthesis. Proteins placed by automatic annotation (unreviewed entries).

Sub-pathway: chorismate from D-erythrose 4-phosphate and phosphoenolpyruvate
Step 1 of 7: 3-deoxy-7-phosphoheptulonate synthase (EC 2.5.1.54). Genes: CLV40_12528 (A0A2S6GEN6), CLV40_12132 (A0A2S6GG06)
  D-erythrose 4-phosphate + phosphoenolpyruvate + H2O = 7-phospho-2-dehydro-3-deoxy-D-arabino-heptonate + phosphate [RHEA:14717]
Step 2 of 7: 3-dehydroquinate synthase (EC 4.2.3.4). Genes: aroB (CLV40_12331, A0A2S6GFG2)
  7-phospho-2-dehydro-3-deoxy-D-arabino-heptonate = 3-dehydroquinate + phosphate [RHEA:21968]
Step 3 of 7: 3-dehydroquinate dehydratase (EC 4.2.1.10). Genes: aroQ (CLV40_12330, A0A2S6GFB3)
  3-dehydroquinate = 3-dehydroshikimate + H2O [RHEA:21096]
Step 5 of 7: shikimate kinase (EC 2.7.1.71). Genes: aroK (CLV40_12332, A0A2S6GFC5)
  shikimate + ATP = 3-phosphoshikimate + ADP + H(+) [RHEA:13121]
Step 6 of 7: 3-phosphoshikimate 1-carboxyvinyltransferase (EC 2.5.1.19). Genes: aroA (CLV40_103455, A0A2S6GX77)
  3-phosphoshikimate + phosphoenolpyruvate = 5-O-(1-carboxyvinyl)-3-phosphoshikimate + phosphate [RHEA:21256]
Step 7 of 7: chorismate synthase (EC 4.2.3.5). Genes: aroC (CLV40_12333, A0A2S6GFB4)
  5-O-(1-carboxyvinyl)-3-phosphoshikimate = chorismate + phosphate [RHEA:21020]
